Pathway: O-Antigen repeat unit biosynthesis - Microbacterium limosum
KEGG pathway mliy00542
Organism: Microbacterium limosum (Prokaryotes > Bacteria > Actinomycetota > Microbacterium)
Genes are placed on KEGG's reference pathway by orthology. The organism may not use every step.
Class: Metabolism > Glycan biosynthesis and metabolism

[Genes]
* RYJ27_08220: MraY family glycosyltransferase [K02851; EC 2.7.8.33, 2.7.8.35]
